Organism: Streptosporangium sandarakinum. Proteins placed by automatic annotation (unreviewed entries).

Member: glycine hydroxymethyltransferase (EC 2.1.2.1). Genes: glyA (HDA43_001749, A0A852UUF2), glyA (HDA43_005756, A0A852V4X6)
  (6R)-5,10-methylene-5,6,7,8-tetrahydrofolate + glycine + H2O = (6S)-5,6,7,8-tetrahydrofolate + L-serine [RHEA:15481]
Member: methylenetetrahydrofolate reductase (NADH) (EC 1.5.1.54); methylenetetrahydrofolate reductase [NAD(P)H] (EC 1.5.1.20). Genes: HDA43_000941 (A0A852UP32)
  (6S)-5-methyl-5,6,7,8-tetrahydrofolate + NAD(+) = (6R)-5,10-methylene-5,6,7,8-tetrahydrofolate + NADH + H(+) [RHEA:19821]
Member: methenyltetrahydrofolate cyclohydrolase (EC 3.5.4.9); methylenetetrahydrofolate dehydrogenase (NADP(+)) (EC 1.5.1.5). Genes: folD (HDA43_002156, A0A852UR34), folD (HDA43_002531, A0A852UT33)
  (6R)-5,10-methenyltetrahydrofolate + H2O = (6R)-10-formyltetrahydrofolate + H(+) [RHEA:23700]
  (6R)-5,10-methylene-5,6,7,8-tetrahydrofolate + NADP(+) = (6R)-5,10-methenyltetrahydrofolate + NADPH [RHEA:22812]

Pathway: tetrahydrofolate interconversion (one-carbon metabolism) in Streptosporangium sandarakinum.
